EMBL GEMs Streptomyces sparsogenes ATCC 25498: Anaplerotic Reactions
Organism: Streptomyces sparsogenes ATCC 25498
7 reactions and 7 genes.
The model file names no subsystems; reactions are grouped by the subsystem or pathway that their identifiers have in BiGG, VMH, KEGG or MetaCyc, so a group may be only a fragment of its pathway.

1. Malate synthase (MALS), EC 2.3.3.9
   Acetyl-CoA + Glyoxylate + H2O -> CoA + H+ + L-Malate  (cytosol)
   Genes: WP_065965649.1

2. Malic enzyme (NAD) (ME1), EC 1.1.1.39
   L-Malate + NAD+ -> CO2 + NADH + Pyruvate  (cytosol)
   Genes: WP_065964430.1

3. Malic enzyme (NADP) (ME2), EC 1.1.1.40
   L-Malate + NADP+ -> CO2 + NADPH + Pyruvate  (cytosol)
   Genes: WP_065960140.1 or WP_065964430.1

4. Inorganic diphosphatase (PPA), EC 3.6.1.1
   H2O + Diphosphate -> H+ + 2 Phosphate  (cytosol)
   Genes: WP_065961317.1 or WP_065961393.1

5. Inorganic triphosphatase (PPA2), EC 3.6.1.25
   H2O + Inorganic triphosphate -> H+ + Phosphate + Diphosphate  (cytosol)
   Genes: WP_065961317.1

6. Phosphoenolpyruvate carboxylase (PPC), EC 4.1.1.31
   CO2 + H2O + Phosphoenolpyruvate -> H+ + Oxaloacetate + Phosphate  (cytosol)
   Genes: WP_065963668.1

7. Phosphoenolpyruvate carboxykinase (PPCK), EC 4.1.1.49
   ATP + Oxaloacetate -> ADP + CO2 + Phosphoenolpyruvate  (cytosol)
   Genes: WP_065963822.1

Genes: WP_065965649.1, WP_065964430.1, WP_065960140.1, WP_065961317.1, WP_065961393.1, WP_065963668.1, WP_065963822.1